Organism: Trifolium pratense
Source: MapMan bin assignment (PLAZA 5.0)

Genes assigned to this bin (2):
- TPR.G2702
- TPR.G9795

MapMan bin: Cytoskeleton organisation > plastid movement > motility factor (CHUP)
Identifier: 20.5.1
Parent bin: Cytoskeleton organisation > plastid movement
